LPS core biosynthesis in Urbifossiella limnaea

Class: Bacterial outer membrane biogenesis. Proteins placed by automatic annotation (unreviewed entries).

Member: lipid IVA 3-deoxy-D-manno-octulosonic acid transferase (EC 2.4.99.12). Genes: waaA (ETAA1_15160, A0A517XQ28)
  lipid IVA (E. coli) + CMP-3-deoxy-beta-D-manno-octulosonate = alpha-Kdo-(2->6)-lipid IVA (E. coli) + CMP + H(+) [RHEA:28066]
